# Monobactam biosynthesis - Brevundimonas fontaquae
KEGG pathway bfq00261
Organism: Brevundimonas fontaquae (Prokaryotes > Bacteria > Alphaproteobacteria > Brevundimonas)
Genes are placed on KEGG's reference pathway by orthology. The organism may not use every step.
Only part of this genome's gene assignments is listed here.
Class: Metabolism > Biosynthesis of other secondary metabolites

Reactions
- L-Aspartate => 4-Phospho-L-aspartate. ATP + L-Aspartate <=> ADP + 4-Phospho-L-aspartate (R00480, EC 2.7.2.4). Catalysed by aspartate kinase: JX001_00875.
- Sulfate => Adenylyl sulfate. ATP + Sulfate <=> Diphosphate + Adenylyl sulfate (R00529, EC 2.7.7.4). Catalysed by bifunctional enzyme CysN/CysC: cysN (JX001_00085); sulfate adenylyltransferase subunit 2: cysD (JX001_00080).
